Dimethylallyl diphosphate biosynthesis in Upupa epops

Class: Isoprenoid biosynthesis. Proteins placed by automatic annotation (unreviewed entries).

Sub-pathway: dimethylallyl diphosphate from isopentenyl diphosphate
Step 1 of 1: isopentenyl-diphosphate Delta-isomerase (EC 5.3.3.2). Genes: Idi1 (UPUEPO_R12012, A0A7K6AKM1)
  isopentenyl diphosphate = dimethylallyl diphosphate [RHEA:23284]
